MapMan bin: Cell wall organisation > cellulose > cellulose synthase complex (CSC) > secondary cell wall CSC > regulatory protein (TED)
Species: Musa acuminata
Database: MapMan bin assignment (PLAZA 5.0)
Identifier: 21.1.1.5.1
Parent bin: Cell wall organisation > cellulose > cellulose synthase complex (CSC) > secondary cell wall CSC

Genes assigned to this bin (8):
Ma02_g19240 Ma05_g28210 Ma05_g28220 Ma05_g28230 Ma05_g28240 Ma05_g28250 Ma05_g28260 Ma06_g30970
